A KEGG organism pathway
Organism: Francisella noatunensis subsp. noatunensis (Prokaryotes > Bacteria > other Gammaproteobacteria > Francisella)
Genes are placed on KEGG's reference pathway by orthology. The organism may not use every step.

## Genes
- FSC774_07835: serine acetyltransferase [K00640; EC 2.3.1.30]

This pathway is Exopolysaccharide biosynthesis - Francisella noatunensis subsp. noatunensis.
KEGG pathway fnn00543
Class: Metabolism > Glycan biosynthesis and metabolism

Extracellular polysaccharides or exopolysaccharides (EPS) are diverse macromolecules synthesized by microorganisms and secreted into the surrounding environment. Major parts of biofilms for bacterial communities are formed by exopolysaccharides, such as colonic acid, alginate, Psl polysaccharide, poly-N-acetyl-glucosamine and vibrio polysaccharide. Other examples of EPSs include amylovoran and stewartan in plant-pathogenic bacteria, as well as industrially used xanthan.
